EMBL GEMs Paenibacillus catalpae CGMCC 1 10784: Murein Biosynthesis
Organism: Paenibacillus catalpae CGMCC 1 10784
7 reactions and 4 genes.
The model file names no subsystems; reactions are grouped by the subsystem or pathway that their identifiers have in BiGG, VMH, KEGG or MetaCyc, so a group may be only a fragment of its pathway.

1. Murein D,D-carboxypeptidase (murein5p3p) (periplasm) (MDDCP5pp), EC 3.4.16.4
   H2O + Two linked disacharide pentapeptide and tripeptide murein units (uncrosslinked, middle of chain) → D-Alanine + Two linked disacharide tetrapeptide and tripeptide murein units (uncrosslinked, middle of chain)  (periplasm)
   Genes: WP_091190899.1

2. Murein polymerizing transglycosylase (MPTG)
   2 Undecaprenyl-diphospho-N-acetylmuramoyl-(N-acetylglucosamine)-L-ala-D-glu-meso-2,6-diaminopimeloyl-D-ala-D-ala [cytosol] → 2 H+ [cytosol] + 2 Undecaprenyl diphosphate [cytosol] + Two linked disacharide pentapeptide murein units (uncrosslinked, middle of chain) [periplasm]
   Genes: WP_091180741.1 or WP_091190813.1

3. Murein crosslinking transpeptidase 1A:(A2pm->D-ala) (periplasm) (MCTP1App)
   Two linked disacharide pentapeptide murein units (uncrosslinked, middle of chain) → D-Alanine + Two disacharide linked murein units, pentapeptide crosslinked tetrapeptide (A2pm->D-ala) (middle of chain)  (periplasm)
   Genes: WP_091185212.1

4. Murein D,D-carboxypeptidase (murein5px4p) (periplasm) (MDDCP1pp), EC 3.4.16.4
   H2O + Two disacharide linked murein units, pentapeptide crosslinked tetrapeptide (A2pm->D-ala) (middle of chain) → D-Alanine + Two disacharide linked murein units, tetrapeptide corsslinked tetrapeptide (A2pm->D-ala) (middle of chain)  (periplasm)
   Genes: WP_091190899.1

5. Murein crosslinking transpeptidase 1B:(A2pm->A2pm) (periplasm) (MCTP1Bpp)
   Two linked disacharide pentapeptide murein units (uncrosslinked, middle of chain) → D-Alanyl-D-alanine + Two disacharide linked murein units, pentapeptide corsslinked tripeptide (A2pm->A2pm) (middle of chain)  (periplasm)
   Genes: WP_091185212.1

6. Murein D,D-carboxypeptidase (murein5p5p) (periplasm) (MDDCP3pp), EC 3.4.16.4
   H2O + Two linked disacharide pentapeptide murein units (uncrosslinked, middle of chain) → D-Alanine + Two linked disacharide pentapeptide and tetrapeptide murein units (uncrosslinked, middle of chain)  (periplasm)
   Genes: WP_091190899.1

7. Murein D,D-carboxypeptidase (murein5p4p) (periplasm) (MDDCP4pp), EC 3.4.16.4
   H2O + Two linked disacharide pentapeptide and tetrapeptide murein units (uncrosslinked, middle of chain) → D-Alanine + Two linked disacharide tetrapeptide murein units (uncrosslinked, middle of chain)  (periplasm)
   Genes: WP_091190899.1

Genes: WP_091185212.1, WP_091190899.1, WP_091180741.1, WP_091190813.1